AGORA2 Prevotella bivia DSM 20514: Peptide metabolism
Organism: Prevotella bivia DSM 20514
18 reactions and 3 genes.
Reactions are grouped by the subsystem they have in other AGORA2 strains.

1. Hydrolysis of L-alanyl-L-aspartate (ALAASP1c), EC 3.4.11.23
   L-alanyl-L-aspartate + H2O <-> L-alanine + L-aspartate  (cytoplasm)
   Genes: g.27853.CDS.902 or g.27853.CDS.759 or g.27853.CDS.1840
   MetaNetX MNXR63966

2. Hydrolysis of L-alanyl-L-glutamine (ALAGLN1c), EC 3.4.11.23
   L-alanyl-L-glutamine + H2O <-> L-alanine + L-glutamine  (cytoplasm)
   Genes: g.27853.CDS.902 or g.27853.CDS.1840 or g.27853.CDS.759
   MetaNetX MNXR63967

3. Hydrolysis of L-alanyl-L-glutamate (ALAGLU1c), EC 3.4.11.23
   L-alanyl-L-glutamate + H2O <-> L-alanine + L-glutamate  (cytoplasm)
   Genes: g.27853.CDS.902 or g.27853.CDS.1840 or g.27853.CDS.759
   MetaNetX MNXR46338

4. Hydrolysis of L-alanylglycine (ALAGLY1c), EC 3.4.11.23
   L-alanylglycine + H2O <-> L-alanine + Glycine  (cytoplasm)
   Genes: g.27853.CDS.902 or g.27853.CDS.1840 or g.27853.CDS.759
   MetaNetX MNXR63968

5. Hydrolysis of L-alanyl-L-histidine (ALAHIS1c), EC 3.4.11.23
   L-alanyl-L-histidine + H2O <-> L-alanine + L-histidine  (cytoplasm)
   Genes: g.27853.CDS.902 or g.27853.CDS.759 or g.27853.CDS.1840
   MetaNetX MNXR63969

6. Hydrolysis of L-alanyl-L-leucine (ALALEU1c), EC 3.4.11.23
   L-alanyl-L-leucine + H2O <-> L-alanine + L-leucine  (cytoplasm)
   Genes: g.27853.CDS.902 or g.27853.CDS.759 or g.27853.CDS.1840
   MetaNetX MNXR14387

7. Hydrolysis of L-alanyl-L-threonine (ALATHR1c), EC 3.4.11.23
   L-alanyl-L-threonine + H2O <-> L-alanine + L-threonine  (cytoplasm)
   Genes: g.27853.CDS.902 or g.27853.CDS.1840 or g.27853.CDS.759
   MetaNetX MNXR80879

8. Hydrolysis of L-methionyl-L-alanine (METALA1c), EC 3.4.11.23
   H2O + L-methionyl-L-alanine <-> L-alanine + L-methionine  (cytoplasm)
   Genes: g.27853.CDS.902 or g.27853.CDS.1840 or g.27853.CDS.759
   MetaNetX MNXR80876

9. Hydrolysis of Glycyl-L-methionine (GLYMET1c), EC 3.4.11.23
   Glycyl-L-methionine + H2O <-> Glycine + L-methionine  (cytoplasm)
   Genes: g.27853.CDS.902 or g.27853.CDS.1840 or g.27853.CDS.759
   MetaNetX MNXR63965

10. Hydrolysis of Glycyl-L-asparagine (GLYASN1c), EC 3.4.11.23
   Glycyl-L-asparagine + H2O <-> L-asparagine + Glycine  (cytoplasm)
   Genes: g.27853.CDS.902 or g.27853.CDS.1840 or g.27853.CDS.759
   MetaNetX MNXR63971

11. Hydrolysis of Glycyl-L-aspartate (GLYASP1c), EC 3.4.11.23
   Glycyl-L-aspartate + H2O <-> L-aspartate + Glycine  (cytoplasm)
   Genes: g.27853.CDS.902 or g.27853.CDS.759 or g.27853.CDS.1840
   MetaNetX MNXR63975

12. Hydrolysis of Glycyl-L-glutamine (GLYGLN1c), EC 3.4.11.23
   Glycyl-L-glutamine + H2O <-> L-glutamine + Glycine  (cytoplasm)
   Genes: g.27853.CDS.902 or g.27853.CDS.1840 or g.27853.CDS.759
   MetaNetX MNXR63972

13. Hydrolysis of Glycyl-L-glutamate (GLYGLU1c), EC 3.4.11.23
   Glycyl-L-glutamate + H2O <-> L-glutamate + Glycine  (cytoplasm)
   Genes: g.27853.CDS.902 or g.27853.CDS.759 or g.27853.CDS.1840
   MetaNetX MNXR63973

14. Hydrolysis of Glycylleucine (GLYLEUHYDROc), EC 3.4.11.2
   Glycylleucine + H2O <-> Glycine + L-leucine  (cytoplasm)
   Genes: g.27853.CDS.902 or g.27853.CDS.1840 or g.27853.CDS.759
   MetaNetX MNXR100349

15. Hydrolysis of Glycylphenylalanine (GLYPHEHYc), EC 3.4.11.2
   Glycylphenylalanine + H2O <-> Glycine + L-phenylalanine  (cytoplasm)
   Genes: g.27853.CDS.902 or g.27853.CDS.759 or g.27853.CDS.1840
   MetaNetX MNXR100357

16. Hydrolysis of Prolylglycine (GLYPROPRO1c), EC 3.4.13.18
   Glycylproline + H2O <-> Glycine + L-proline  (cytoplasm)
   Genes: g.27853.CDS.902 or g.27853.CDS.1840 or g.27853.CDS.759
   MetaNetX MNXR100360

17. Hydrolysis of Glycyl-L-tyrosine (GLYTYR1c), EC 3.4.11.23
   Glycyl-L-tyrosine + H2O <-> Glycine + L-tyrosine  (cytoplasm)
   Genes: g.27853.CDS.902 or g.27853.CDS.1840 or g.27853.CDS.759
   MetaNetX MNXR29607

18. Gly-Cys aminopeptidase (AMPTASEGC)
   Gly-Cys + H2O -> L-cysteine + Glycine  (cytoplasm)
   Genes: g.27853.CDS.902 or g.27853.CDS.1840 or g.27853.CDS.759
   MetaNetX MNXR29604